L-alanine degradation via transaminase pathway in Nipponia nippon

Class: Amino-acid degradation. Proteins placed by automatic annotation (unreviewed entries).

Sub-pathway: pyruvate from L-alanine
Step 1 of 1: alanine transaminase (EC 2.6.1.2). Genes: Y956_15484 (A0A091UYK9)
  L-alanine + 2-oxoglutarate = pyruvate + L-glutamate [RHEA:19453]
